Organism: Vibrio cholerae O1 biovar El Tor N16961, genome GCF_000006745.1 (Gammaproteobacteria); 12 of 16 orthologous groups of one pathway present.

- RsmA, 16S rRNA A1518 and A1519 N6-dimethyltransferase RsmA/KsgA/DIM1 (COG0030; EC 2.1.1.182): VC_RS02235 (WP_001243262.1, 271 aa)
- RsmB, 16S rRNA C967 or C1407 C5-methylase, RsmB/RsmF family (COG0144; EC 2.1.1.176): VC_RS00200 (WP_001102807.1, 426 aa), VC_RS07265 (WP_000553486.1, 473 aa)
- RsmC, 16S rRNA G1207 or 23S rRNA G1835 methylase RsmC/RlmG (COG2813; EC 2.1.1.172;EC 2.1.1.174): VC_RS03150 (WP_001183380.1, 340 aa), VC_RS11095 (WP_000845886.1, 376 aa)
- RsmD, 16S rRNA G966 N2-methylase RsmD (COG0742; EC 2.1.1.171): VC_RS00670 (WP_001189766.1, 199 aa)
- RsmE, 16S rRNA U1498 N3-methylase RsmE (COG1385; EC 2.1.1.193): VC_RS02405 (WP_001222501.1, 243 aa)
- RsmG, 16S rRNA G527 N7-methylase RsmG (COG0357; EC 2.1.1.170): VC_RS13420 (WP_001068941.1, 210 aa)
- RmsH, 16S rRNA C1402 N4-methylase RsmH (COG0275; EC 2.1.1.199): VC_RS11605 (WP_000127221.1, 316 aa)
- RsmI, 16S rRNA C1402 (ribose-2'-O) methylase RsmI (COG0313; EC 2.1.1.198): VC_RS02970 (WP_000131542.1, 288 aa)
- RimM, 16S rRNA maturation factor RimM (COG0806): VC_RS02880 (WP_000061906.1, 184 aa)
- RsuA, 16S rRNA U516 or 23S rRNA U2605 pseudouridylate synthase RsuA (COG1187; EC 5.4.99.19): VC_RS05590 (WP_000098720.1, 241 aa), VC_RS05775 (WP_001291245.1, 321 aa), VC_RS07920 (WP_001234872.1, 231 aa), VC_RS10745 (WP_000082232.1, 328 aa)
- YbeY, 16S rRNA maturation RNase YbeY (COG0319): VC_RS04755 (WP_000021208.1, 154 aa)
- RlmE, 16S rRNA U1369 methylase RlmE/FtsJ (COG0293): VC_RS03215 (WP_000043220.1, 209 aa)
Not found in this genome: IMP4 (COG2136), Nop10 (COG2260), Tsr3 (COG2042), GAR1 (COG3277)

Pathway or system: 16S rRNA modification.
